AGORA2 Fusicatenibacter saccharivorans ERR1022400: Glycolysis/gluconeogenesis
Organism: Fusicatenibacter saccharivorans ERR1022400
25 reactions and 27 genes.

1. 6-phospho-beta-glucosidase (6PHBG), EC 3.2.1.86
   H2O + Salicin 6-phosphate -> 2-(Hydroxymethyl)phenol + D-Glucose 6-phosphate  (cytosol)
   MetaNetX MNXR68225

2. alpha-D-Glucose 6-phosphate ketol-isomerase (G6PI), EC 5.3.1.9
   D-Glucose 6-phosphate <-> beta-D-glucose 6-phosphate  (cytosol)
   Genes: ERR1022400.contigs.RAST.CDS.448
   MetaNetX MNXR69084

3. beta-D-Glucose 6-phosphate ketol-isomerase (G6PI3), EC 5.3.1.9
   beta-D-glucose 6-phosphate <-> D-Fructose 6-phosphate  (cytosol)
   Genes: ERR1022400.contigs.RAST.CDS.448
   MetaNetX MNXR82946

4. Phosphofructokinase (PFK), EC 2.7.1.11
   ATP + D-Fructose 6-phosphate -> ADP + D-Fructose 1,6-bisphosphate + H+  (cytosol)
   Genes: ERR1022400.contigs.RAST.CDS.447 or ERR1022400.contigs.RAST.CDS.2853 or ERR1022400.contigs.RAST.CDS.1105
   MetaNetX MNXR102507

5. Fructose-Bisphosphate Aldolase (FBA), EC 4.1.2.13
   D-Fructose 1,6-bisphosphate <-> Dihydroxyacetone phosphate + Glyceraldehyde 3-phosphate  (cytosol)
   Genes: ERR1022400.contigs.RAST.CDS.2630
   Rhea 14732; KEGG R01068; MetaNetX MNXR99459

6. Triose-Phosphate Isomerase (TPI), EC 5.3.1.1
   Dihydroxyacetone phosphate <-> Glyceraldehyde 3-phosphate  (cytosol)
   Genes: ERR1022400.contigs.RAST.CDS.2470
   KEGG R01015; MetaNetX MNXR104918

7. Glyceraldehyde-3-Phosphate Dehydrogenase (GAPD), EC 1.2.1.12, 1.2.1.59
   Glyceraldehyde 3-phosphate + NAD+ + phosphate <-> 3-Phospho-D-glyceroyl phosphate + H+ + NADH  (cytosol)
   Genes: ERR1022400.contigs.RAST.CDS.2468
   Rhea 10303; KEGG R01061; MetaNetX MNXR100040

8. Acylphosphatase (ACYP), EC 3.6.1.7
   3-Phospho-D-glyceroyl phosphate + H2O -> 3-Phospho-D-glycerate + H+ + phosphate  (cytosol)
   Genes: ERR1022400.contigs.RAST.CDS.2411
   KEGG R01515; MetaNetX MNXR95410

9. Phosphoglycerate Kinase (PGK), EC 2.7.2.3
   3-Phospho-D-glycerate + ATP <-> 3-Phospho-D-glyceroyl phosphate + ADP  (cytosol)
   Genes: ERR1022400.contigs.RAST.CDS.2469
   Rhea 14804; KEGG R01512; MetaNetX MNXR102538

10. Phosphoglycerate Mutase (PGM), EC 5.4.2.1, 5.4.2.11, 5.4.2.12
   D-Glycerate 2-phosphate <-> 3-Phospho-D-glycerate  (cytosol)
   Genes: ERR1022400.contigs.RAST.CDS.3079 or ERR1022400.contigs.RAST.CDS.2473
   Rhea 15904; KEGG R01518; MetaNetX MNXR102547

11. Fructose-Bisphosphatase (FBP), EC 3.1.3.11
   D-Fructose 1,6-bisphosphate + H2O -> D-Fructose 6-phosphate + phosphate  (cytosol)
   Genes: ERR1022400.contigs.RAST.CDS.3706
   MetaNetX MNXR99465

12. Glucose-6-Phosphate Isomerase (PGI), EC 5.3.1.9
   D-Glucose 6-phosphate <-> D-Fructose 6-phosphate  (cytosol)
   Genes: ERR1022400.contigs.RAST.CDS.448
   MetaNetX MNXR102535

13. Phosphoglucomutase (PGMT), EC 5.4.2.2, 5.4.2.5, 5.4.2.8
   D-Glucose 1-phosphate <-> D-Glucose 6-phosphate  (cytosol)
   KEGG R08639; MetaNetX MNXR102548

14. Acetyl Coenzyme A Synthetase (ACS), EC 6.2.1.1
   Acetate + ATP + CoA -> Acetyl-CoA + AMP + Diphosphate  (cytosol)
   Rhea 23179; KEGG R00235; MetaNetX MNXR95413

15. alcohol dehydrogenase (ethanol) (ALCD2x), EC 1.1.1.1, 1.1.1.71
   Ethanol + NAD+ <-> Acetaldehyde + H+ + NADH  (cytosol)
   Genes: ERR1022400.contigs.RAST.CDS.353 or ERR1022400.contigs.RAST.CDS.1911
   Rhea 25293; KEGG R00754; MetaNetX MNXR95725

16. Enolase (ENO), EC 4.2.1.11
   D-Glycerate 2-phosphate <-> H2O + Phosphoenolpyruvate  (cytosol)
   Genes: ERR1022400.contigs.RAST.CDS.3033 or ERR1022400.contigs.RAST.CDS.1918 or ERR1022400.contigs.RAST.CDS.2475
   Rhea 10167; KEGG R00658; MetaNetX MNXR97932

17. Pyruvate Kinase (PYK), EC 2.7.1.40
   ADP + H+ + Phosphoenolpyruvate -> ATP + Pyruvate  (cytosol)
   Genes: ERR1022400.contigs.RAST.CDS.325
   Rhea 18160; KEGG R00200; MetaNetX MNXR103371

18. L-Lactate Dehydrogenase (LDH_L), EC 1.1.1.27
   L-lactate + NAD+ <-> H+ + NADH + Pyruvate  (cytosol)
   Genes: ERR1022400.contigs.RAST.CDS.3375
   Rhea 23447; KEGG R00703; MetaNetX MNXR101040

19. Pyruvate,phosphate dikinase. (PPDK), EC 2.7.9.1
   ATP + phosphate + Pyruvate -> AMP + H+ + Phosphoenolpyruvate + Diphosphate  (cytosol)
   Genes: ERR1022400.contigs.RAST.CDS.3359
   MetaNetX MNXR4389

20. fructose-1-phosphate kinase (FRUK), EC 2.7.1.56
   ATP + D-Fructose 1-phosphate -> ADP + D-Fructose 1,6-bisphosphate + H+  (cytosol)
   Genes: ERR1022400.contigs.RAST.CDS.2303 and unknown gene
   MetaNetX MNXR2301

21. aldose 1-epimerase (glucose), reversible (GALM1r), EC 5.1.3.3
   beta D-glucose <-> D-glucose  (cytosol)
   Genes: ERR1022400.contigs.RAST.CDS.2919
   MetaNetX MNXR93728

22. Hexokinase (D-Glucose:ATP) (HEX1), EC 2.7.1.1, 2.7.1.2
   ATP + D-glucose -> ADP + D-Glucose 6-phosphate + H+  (cytosol)
   Genes: ERR1022400.contigs.RAST.CDS.2196
   Rhea 17828; KEGG R00299; MetaNetX MNXR100612

23. glucose-1-phosphate adenylyltransferase (GLGC), EC 2.7.7.27
   ATP + D-Glucose 1-phosphate + H+ -> ADP alpha-D-glucoside(2-) + Diphosphate  (cytosol)
   Genes: ERR1022400.contigs.RAST.CDS.3260 and (ERR1022400.contigs.RAST.CDS.1147 or ERR1022400.contigs.RAST.CDS.3259 or ERR1022400.contigs.RAST.CDS.1148)
   MetaNetX MNXR33815

24. ATPD-glucose 6-phosphotransferase (HEXb), EC 2.7.1.1
   ATP + beta D-glucose -> ADP + beta-D-glucose 6-phosphate + H+  (cytosol)
   Genes: ERR1022400.contigs.RAST.CDS.2196
   MetaNetX MNXR5673

25. Phosphofructokinase (PFK_2), EC 2.7.1.11
   ATP + D-Tagatose 6-phosphate -> ADP + H+ + D-Tagatose 1,6-biphosphate  (cytosol)
   Genes: (ERR1022400.contigs.RAST.CDS.2303 and unknown gene) or (ERR1022400.contigs.RAST.CDS.447 or ERR1022400.contigs.RAST.CDS.2853 or ERR1022400.contigs.RAST.CDS.1105)
   MetaNetX MNXR4173

Genes: ERR1022400.contigs.RAST.CDS.2411, ERR1022400.contigs.RAST.CDS.353, ERR1022400.contigs.RAST.CDS.1911, ERR1022400.contigs.RAST.CDS.3033, ERR1022400.contigs.RAST.CDS.1918, ERR1022400.contigs.RAST.CDS.2475, ERR1022400.contigs.RAST.CDS.2630, ERR1022400.contigs.RAST.CDS.3706, ERR1022400.contigs.RAST.CDS.2303, ERR1022400.contigs.RAST.CDS.448, ERR1022400.contigs.RAST.CDS.2919, ERR1022400.contigs.RAST.CDS.2468, ERR1022400.contigs.RAST.CDS.3260, ERR1022400.contigs.RAST.CDS.1147, ERR1022400.contigs.RAST.CDS.3259, ERR1022400.contigs.RAST.CDS.1148, ERR1022400.contigs.RAST.CDS.2196, ERR1022400.contigs.RAST.CDS.3375, ERR1022400.contigs.RAST.CDS.447, ERR1022400.contigs.RAST.CDS.2853, ERR1022400.contigs.RAST.CDS.1105, ERR1022400.contigs.RAST.CDS.2469, ERR1022400.contigs.RAST.CDS.3079, ERR1022400.contigs.RAST.CDS.2473, ERR1022400.contigs.RAST.CDS.3359, ERR1022400.contigs.RAST.CDS.325, ERR1022400.contigs.RAST.CDS.2470